Pathway: Base excision repair - Nitratireductor kimnyeongensis
KEGG pathway nki03410
Organism: Nitratireductor kimnyeongensis (Prokaryotes > Bacteria > Alphaproteobacteria > Nitratireductor)
Genes are placed on KEGG's reference pathway by orthology. The organism may not use every step.
Only part of this genome's gene assignments is listed here.
Class: Genetic Information Processing > Replication and repair

[Genes]
- xth (KW403_00985): exodeoxyribonuclease III [K01142; EC 3.1.11.2]
- ligA (KW403_01765): DNA ligase (NAD+) [K01972; EC 6.5.1.2]
- polA (KW403_07950): DNA polymerase I [K02335; EC 2.7.7.7]
- mutY (KW403_14260): A/G-specific adenine glycosylase [K03575; EC 3.2.2.31]
- recJ (KW403_00795): single-stranded-DNA-specific exonuclease [K07462; EC 3.1.-.-]
- mutM (KW403_09745): formamidopyrimidine-DNA glycosylase [K10563; EC 3.2.2.23, 4.2.99.18]
- KW403_14985: uracil-DNA glycosylase [K21929; EC 3.2.2.27]
